Pyrimidine metabolism - Drosophila miranda
KEGG pathway dmn00240
Organism: Drosophila miranda (Eukaryotes > Animals > Insects > Diptera)
Derived from the reference map by orthology, which does not show that the pathway is active here.
Class: Metabolism > Nucleotide metabolism

Pyrimidine degradation, uracil => beta-alanine, thymine => 3-aminoisobutanoate (module M00046, complete in this genome):
1) Uracil <=> 5,6-Dihydrouracil. 5,6-Dihydrouracil + NADP+ <=> Uracil + NADPH + H+ (R00978, EC 1.3.1.2). Catalysed by dihydropyrimidine dehydrogenase (NADP+): su(r) (108153085).
2) 5,6-Dihydrouracil <=> 3-Ureidopropionate. 5,6-Dihydrouracil + H2O <=> 3-Ureidopropionate (R02269, EC 3.5.2.2). Catalysed by dihydropyrimidinase: CRMP (108155146).
3) 3-Ureidopropionate => beta-Alanine. 3-Ureidopropionate + H2O <=> beta-Alanine + CO2 + Ammonia (R00905, EC 3.5.1.6). Catalysed by beta-ureidopropionase: 117186307.
4) New starting compound: Thymine <=> (R)-5,6-Dihydrothymine. (R)-5,6-Dihydrothymine + NADP+ <=> Thymine + NADPH + H+ (R01415, EC 1.3.1.2). Catalysed by dihydropyrimidine dehydrogenase (NADP+): su(r).
5) (R)-5,6-Dihydrothymine <=> (R)-3-Ureidoisobutyrate. (R)-5,6-Dihydrothymine + H2O <=> (R)-3-Ureidoisobutyrate (R03055, EC 3.5.2.2). Catalysed by dihydropyrimidinase: CRMP.
6) (R)-3-Ureidoisobutyrate => (R)-3-Amino-2-methylpropanoate. (R)-3-Ureidoisobutyrate + H2O <=> (R)-3-Amino-2-methylpropanoate + CO2 + Ammonia (R04666, EC 3.5.1.6). Catalysed by beta-ureidopropionase: 117186307.

Pyrimidine deoxyribonucleotide biosynthesis, UDP => dTTP (module M00938, complete in this genome):
1) UDP => dUDP. dUDP + Thioredoxin disulfide + H2O <=> Thioredoxin + UDP (R02018, EC 1.17.4.1). Catalysed by ribonucleoside-diphosphate reductase subunit M1: RnrL (108163451); ribonucleoside-diphosphate reductase subunit M2: RnrS (108158498), 117192571.
2) dUDP <=> dUTP. ATP + dUDP <=> ADP + dUTP (R02331, EC 2.7.4.6). Catalysed by nucleoside-diphosphate kinase: awd (108154643), nmdyn-D7 (108155112), 108155509, nmdyn-D6 (108164535).
3) dUTP => dUMP. dUTP + H2O <=> dUMP + Diphosphate (R02100, EC 3.6.1.23). Catalysed by dUTP diphosphatase: 108162911, dUTPase (117188954).
4) dUMP => dTMP. dUMP + 5,10-Methylenetetrahydrofolate <=> Dihydrofolate + dTMP (R02101, EC 2.1.1.45). Catalysed by thymidylate synthase: 108161839.
5) dTMP => dTDP. ATP + dTMP <=> ADP + dTDP (R02094, EC 2.7.4.9). Catalysed by dTMP kinase: 108159308, 117191273.
6) dTDP <=> dTTP. ATP + dTDP <=> ADP + dTTP (R02093, EC 2.7.4.6). Catalysed by nucleoside-diphosphate kinase: awd, nmdyn-D7, 108155509, nmdyn-D6.

Pyrimidine ribonucleotide biosynthesis, UMP => UDP/UTP,CDP/CTP (module M00052, complete in this genome):
1) UMP <=> UDP. ATP + UMP <=> ADP + UDP (R00158, EC 2.7.4.14). Catalysed by UMP-CMP kinase: 108154730, Dak1 (108155065).
2) UDP <=> UTP. ATP + UDP <=> ADP + UTP (R00156, EC 2.7.4.6). Catalysed by nucleoside-diphosphate kinase: awd, nmdyn-D7, 108155509, nmdyn-D6.
3) UTP => CTP. ATP + UTP + Ammonia <=> ADP + Orthophosphate + CTP (R00571, EC 6.3.4.2). Catalysed by CTP synthase: Ctps (108152422). Alternatively: ATP + UTP + L-Glutamine + H2O <=> ADP + Orthophosphate + CTP + L-Glutamate (R00573, EC 6.3.4.2). Catalysed by CTP synthase: Ctps.
4) CTP <=> CDP. ATP + CDP <=> ADP + CTP (R00570, EC 2.7.4.6). Catalysed by nucleoside-diphosphate kinase: awd, nmdyn-D7, 108155509, nmdyn-D6.

Deoxyribonucleotide biosynthesis, ADP/GDP/CDP/UDP => dATP/dGTP/dCTP/dUTP (module M00053, complete in this genome):
1) ADP => dADP. dADP + Thioredoxin disulfide + H2O <=> Thioredoxin + ADP (R02017, EC 1.17.4.1). Catalysed by ribonucleoside-diphosphate reductase subunit M1: RnrL; ribonucleoside-diphosphate reductase subunit M2: RnrS, 117192571.
2) dADP => dATP. ATP + dADP <=> ADP + dATP (R01137, EC 2.7.4.6). Catalysed by nucleoside-diphosphate kinase: awd, nmdyn-D7, 108155509, nmdyn-D6.
3) New starting compound: GDP => dGDP. dGDP + Thioredoxin disulfide + H2O <=> GDP + Thioredoxin (R02019, EC 1.17.4.1). Catalysed by ribonucleoside-diphosphate reductase subunit M1: RnrL; ribonucleoside-diphosphate reductase subunit M2: RnrS, 117192571.
4) dGDP => dGTP. ATP + dGDP <=> ADP + dGTP (R01857, EC 2.7.4.6). Catalysed by nucleoside-diphosphate kinase: awd, nmdyn-D7, 108155509, nmdyn-D6.
5) New starting compound: CDP => dCDP. dCDP + Thioredoxin disulfide + H2O <=> Thioredoxin + CDP (R02024, EC 1.17.4.1). Catalysed by ribonucleoside-diphosphate reductase subunit M1: RnrL; ribonucleoside-diphosphate reductase subunit M2: RnrS, 117192571.
6) dCDP <=> dCTP. ATP + dCDP <=> ADP + dCTP (R02326, EC 2.7.4.6). Catalysed by nucleoside-diphosphate kinase: awd, nmdyn-D7, 108155509, nmdyn-D6.
7) New starting compound: UDP => dUDP. Reaction R02018 (RnrL, RnrS, 117192571), as in step 1 of module M00938.
8) dUDP <=> dUTP. Reaction R02331 (awd, nmdyn-D7, 108155509, nmdyn-D6), as in step 2 of module M00938.

De novo pyrimidine biosynthesis, glutamine (+ PRPP) => UMP (module M00051, partly present):
1) L-Glutamine => Carbamoyl phosphate. 2 ATP + L-Glutamine + HCO3- + H2O <=> 2 ADP + Orthophosphate + L-Glutamate + Carbamoyl phosphate (R00575, EC 6.3.5.5). Catalysed by carbamoyl-phosphate synthase / aspartate carbamoyltransferase / dihydroorotase: rudimentary (108158165).
2) Carbamoyl phosphate => N-Carbamoyl-L-aspartate. Carbamoyl phosphate + L-Aspartate <=> Orthophosphate + N-Carbamoyl-L-aspartate (R01397, EC 2.1.3.2). Catalysed by carbamoyl-phosphate synthase / aspartate carbamoyltransferase / dihydroorotase: rudimentary.
3) N-Carbamoyl-L-aspartate <=> (S)-Dihydroorotate. (S)-Dihydroorotate + H2O <=> N-Carbamoyl-L-aspartate (R01993, EC 3.5.2.3). Catalysed by carbamoyl-phosphate synthase / aspartate carbamoyltransferase / dihydroorotase: rudimentary.
4) (S)-Dihydroorotate <=> Orotate. (S)-Dihydroorotate + Quinone <=> Orotate + Hydroquinone (R01868, EC 1.3.5.2). Catalysed by dihydroorotate dehydrogenase: Dhod (108155866).
5) Orotate + 5-Phospho-alpha-D-ribose 1-diphosphate <=> Orotidine 5'-phosphate. Orotidine 5'-phosphate + Diphosphate <=> Orotate + 5-Phospho-alpha-D-ribose 1-diphosphate (R01870, EC 2.4.2.10). Catalysed by uridine monophosphate synthetase: r-l (108156469).
6) Orotidine 5'-phosphate => UMP. Orotidine 5'-phosphate <=> UMP + CO2 (R00965, EC 4.1.1.23). Catalysed by uridine monophosphate synthetase: r-l.

Further reactions:
- UMP => Uridine. UMP + H2O <=> Uridine + Orthophosphate (R00963, EC 3.1.3.5). Catalysed by 5'-nucleotidase: 108158130, Nt5b (108161678); 5'-nucleotidase: 108160265, 108160266, 108160268, 108164185, 117187705, 117195103.
- Uridine => UMP. ATP + Uridine <=> ADP + UMP (R00964, EC 2.7.1.48). Catalysed by uridine kinase: 108154234, Uck (108154839), 108159957, 117185740, 117187067, 117187480.
- Uracil <=> Pseudouridine 5'-phosphate. Uracil + D-Ribose 5-phosphate <=> Pseudouridine 5'-phosphate + H2O (R01055, EC 4.2.1.70). Catalysed by pseudouridylate synthase / pseudouridine kinase: 108163562.
- Uridine => UMP. UTP + Uridine <=> UDP + UMP (R00967). Catalysed by uridine kinase: 108154234, Uck, 108159957, 117185740, 117187067, 117187480.
- Uridine => UMP. GTP + Uridine <=> GDP + UMP (R00968, EC 2.7.1.48). Catalysed by uridine kinase: 108154234, Uck, 108159957, 117185740, 117187067, 117187480.
- Uridine => UMP. ITP + Uridine <=> IDP + UMP (R00970). Catalysed by uridine kinase: 108154234, Uck, 108159957, 117185740, 117187067, 117187480.
- Uridine <=> Uracil. Uridine + Orthophosphate <=> Uracil + alpha-D-Ribose 1-phosphate (R01876, EC 2.4.2.3). Catalysed by uridine phosphorylase: 108153671, 108155544, 108156478, 108157406, 108165276.
- Uridine => UMP. dGTP + Uridine <=> dGDP + UMP (R01880). Catalysed by uridine kinase: 108154234, Uck, 108159957, 117185740, 117187067, 117187480.
- Uridine => UMP. dTTP + Uridine <=> dTDP + UMP (R02097). Catalysed by uridine kinase: 108154234, Uck, 108159957, 117185740, 117187067, 117187480.
- Uridine => UMP. dCTP + Uridine <=> dCDP + UMP (R02327). Catalysed by uridine kinase: 108154234, Uck, 108159957, 117185740, 117187067, 117187480.
- Uridine => UMP. dUTP + Uridine <=> dUDP + UMP (R02332). Catalysed by uridine kinase: 108154234, Uck, 108159957, 117185740, 117187067, 117187480.
- UDP => UMP. UDP + H2O <=> UMP + Orthophosphate (R00155, EC 3.6.1.6). Catalysed by ectonucleoside triphosphate diphosphohydrolase 5/6: NTPase (108163588); soluble calcium-activated nucleotidase 1: 108155497.
- dUMP => dUDP. ATP + dUMP <=> ADP + dUDP (R02098, EC 2.7.4.9). Catalysed by dTMP kinase: 108159308, 117191273.
- dUMP => Deoxyuridine. dUMP + H2O <=> Deoxyuridine + Orthophosphate (R02102, EC 3.1.3.5). Catalysed by 5'-nucleotidase: 108158130, Nt5b; 5'-nucleotidase: 108160265, 108160266, 108160268, 108164185, 117187705, 117195103.
- Deoxyuridine => dUMP. ATP + Deoxyuridine <=> ADP + dUMP (R02099, EC 2.7.1.145). Catalysed by deoxynucleoside kinase: 108156402.
- Deoxyuridine <=> Uracil. Deoxyuridine + Orthophosphate <=> Uracil + 2-Deoxy-D-ribose 1-phosphate (R02484, EC 2.4.2.3). Catalysed by uridine phosphorylase: 108153671, 108155544, 108156478, 108157406, 108165276.
- dTMP => Thymidine. dTMP + H2O <=> Thymidine + Orthophosphate (R01569, EC 3.1.3.5). Catalysed by 5'-nucleotidase: 108158130, Nt5b; 5'-nucleotidase: 108160265, 108160266, 108160268, 108164185, 117187705, 117195103.
- Thymidine => dTMP. ATP + Thymidine <=> ADP + dTMP (R01567, EC 2.7.1.145). Catalysed by deoxynucleoside kinase: 108156402.
- Cytidine => CMP. ATP + Cytidine <=> ADP + CMP (R00513, EC 2.7.1.48). Catalysed by uridine kinase: 108154234, Uck, 108159957, 117185740, 117187067, 117187480.
- CMP => Cytidine. CMP + H2O <=> Cytidine + Orthophosphate (R00511, EC 3.1.3.5, 3.1.3.91). Catalysed by 5'-nucleotidase: 108158130, Nt5b; 5'-nucleotidase: 108160265, 108160266, 108160268, 108164185, 117187705, 117195103; 7-methylguanosine nucleotidase: 108158936, cN-IIIB (117188227), 117192647, 117192648.
- Cytidine => CMP. UTP + Cytidine <=> UDP + CMP (R00516). Catalysed by uridine kinase: 108154234, Uck, 108159957, 117185740, 117187067, 117187480.
- CMP <=> CDP. ATP + CMP <=> ADP + CDP (R00512, EC 2.7.4.14). Catalysed by UMP-CMP kinase: 108154730, Dak1.
- dCMP => dUMP. dCMP + H2O <=> dUMP + Ammonia (R01663, EC 3.5.4.12). Catalysed by dCMP deaminase: 108152046.
- dCMP => Deoxycytidine. dCMP + H2O <=> Deoxycytidine + Orthophosphate (R01664, EC 3.1.3.5). Catalysed by 5'-nucleotidase: 108158130, Nt5b; 5'-nucleotidase: 108160265, 108160266, 108160268, 108164185, 117187705, 117195103.
- Deoxycytidine => dCMP. ATP + Deoxycytidine <=> ADP + dCMP (R01666, EC 2.7.1.145). Catalysed by deoxynucleoside kinase: 108156402.
- dCMP <=> dCDP. ATP + dCMP <=> ADP + dCDP (R01665, EC 2.7.4.14). Catalysed by UMP-CMP kinase: 108154730, Dak1.
- 2'-Deoxy-5-hydroxymethylcytidine-5'-diphosphate => 2'-Deoxy-5-hydroxymethylcytidine-5'-triphosphate. 2'-Deoxy-5-hydroxymethylcytidine-5'-diphosphate + ATP <=> 2'-Deoxy-5-hydroxymethylcytidine-5'-triphosphate + ADP (R00139, EC 2.7.4.6). Catalysed by nucleoside-diphosphate kinase: awd, nmdyn-D7, 108155509, nmdyn-D6.
- Deoxycytidine => Deoxyuridine. Deoxycytidine + H2O <=> Deoxyuridine + Ammonia (R02485, EC 3.5.4.5). Catalysed by cytidine deaminase: 108162785, 108162789, 108162791.
- Cytidine => CMP. GTP + Cytidine <=> GDP + CMP (R00517, EC 2.7.1.48). Catalysed by uridine kinase: 108154234, Uck, 108159957, 117185740, 117187067, 117187480.
- Cytidine => CMP. dATP + Cytidine <=> dADP + CMP (R01548). Catalysed by uridine kinase: 108154234, Uck, 108159957, 117185740, 117187067, 117187480.
- Cytidine => Uridine. Cytidine + H2O <=> Uridine + Ammonia (R01878, EC 3.5.4.5). Catalysed by cytidine deaminase: 108162785, 108162789, 108162791.
- Cytidine => CMP. dGTP + Cytidine <=> dGDP + CMP (R02091). Catalysed by uridine kinase: 108154234, Uck, 108159957, 117185740, 117187067, 117187480.
- Cytidine => CMP. dCTP + Cytidine <=> dCDP + CMP (R02371). Catalysed by uridine kinase: 108154234, Uck, 108159957, 117185740, 117187067, 117187480.
- Cytidine => CMP. dUTP + Cytidine <=> dUDP + CMP (R02372). Catalysed by uridine kinase: 108154234, Uck, 108159957, 117185740, 117187067, 117187480.
- P1,P4-Bis(5'-uridyl) tetraphosphate => UTP. P1,P4-Bis(5'-uridyl) tetraphosphate + H2O <=> UTP + UMP (R00969, EC 3.6.1.17). Catalysed by bis(5'-nucleosidyl)-tetraphosphatase: Apf (108162604).
- Pseudouridine => Pseudouridine 5'-phosphate. ATP + Pseudouridine <=> ADP + Pseudouridine 5'-phosphate (R03315, EC 2.7.1.83). Catalysed by pseudouridylate synthase / pseudouridine kinase: 108163562.

Compounds on the reference map, across all species:
UDP; DNA; RNA; CMP; CTP; L-Glutamine; UTP; Urea; beta-Alanine; UMP; Uracil; CDP; 5-Phospho-alpha-D-ribose 1-diphosphate; Carbamoyl phosphate; Thymine; Thymidine; 3-Oxopropanoate; dCMP; Orotate; Uridine; (S)-Dihydroorotate; dTDP; dTMP; dUMP; Cytosine; Malonate; 5,6-Dihydrouracil; N-Carbamoyl-L-aspartate; dCTP; dTTP; dUTP; Cytidine; Deoxyuridine; 2-Deoxy-D-ribose 1-phosphate; dCDP; Barbiturate; Deoxycytidine; 3',5'-Cyclic CMP; 3-Hydroxypropanoate; Orotidine 5'-phosphate; Pseudouridine 5'-phosphate; (R)-3-Amino-2-methylpropanoate; dUDP; 3'-UMP; Carbamate; Pseudouridine; Methylmalonate; 2',3'-Cyclic CMP; 2',3'-Cyclic UMP; 5-Methylcytosine; 3-Ureidopropionate; 5-Hydroxymethyldeoxycytidylate; 5-Methylbarbiturate; 3'-CMP; P1,P4-Bis(5'-uridyl) tetraphosphate; 2'-Deoxy-5-hydroxymethylcytidine-5'-diphosphate; 2'-Deoxy-5-hydroxymethylcytidine-5'-triphosphate; 3-Oxo-3-ureidopropanoate; (Z)-3-Ureidoacrylate peracid; (Z)-3-Peroxyaminoacrylate; Aminoacrylate; Ureidoacrylate; 3-Oxo-3-ureidoisobutyrate; (R)-5,6-Dihydrothymine; (R)-3-Ureidoisobutyrate; 3',5'-Cyclic UMP

Modules complete in this genome:
- Pyrimidine degradation, uracil => beta-alanine, thymine => 3-aminoisobutanoate (M00046)
- Pyrimidine ribonucleotide biosynthesis, UMP => UDP/UTP,CDP/CTP (M00052)
- Deoxyribonucleotide biosynthesis, ADP/GDP/CDP/UDP => dATP/dGTP/dCTP/dUTP (M00053)
- Pyrimidine deoxyribonucleotide biosynthesis, UDP => dTTP (M00938)

Related pathways:
- Pentose phosphate pathway; Arginine biosynthesis; Alanine, aspartate and glutamate metabolism; Valine, leucine and isoleucine degradation; beta-Alanine metabolism
